Organism: Cytobacillus solani. Proteins placed by automatic annotation (unreviewed entries).

Sub-pathway: D-glyceraldehyde 3-phosphate and glycerone phosphate from D-glucose
Step 2 of 4: glucose-6-phosphate isomerase (EC 5.3.1.9). Genes: pgi (AN957_22340, A0A0Q3VIU7)
  alpha-D-glucose 6-phosphate = beta-D-fructose 6-phosphate [RHEA:11816]
Step 3 of 4: 6-phosphofructokinase (EC 2.7.1.11). Genes: pfkA (AN957_20790, A0A0Q3QTC0)
  beta-D-fructose 6-phosphate + ATP = beta-D-fructose 1,6-bisphosphate + ADP + H(+) [RHEA:16109]

Sub-pathway: D-glyceraldehyde 3-phosphate from glycerone phosphate
Step 1 of 1: triose-phosphate isomerase (EC 5.3.1.1). Genes: tpiA (AN957_23565, A0A0Q3QUG9)
  D-glyceraldehyde 3-phosphate = dihydroxyacetone phosphate [RHEA:18585]

Sub-pathway: pyruvate from D-glyceraldehyde 3-phosphate
Step 2 of 5: phosphoglycerate kinase (EC 2.7.2.3). Genes: pgk (AN957_23570, A0A0Q3QSX1)
  (2R)-3-phosphoglycerate + ATP = (2R)-3-phospho-glyceroyl phosphate + ADP [RHEA:14801]
Step 3 of 5: phosphoglycerate mutase (2,3-diphosphoglycerate-dependent) (EC 5.4.2.11); phosphoglycerate mutase (2,3-diphosphoglycerate-independent) (EC 5.4.2.12). Genes: gpmI (AN957_23560, A0A0Q3VJP2)
  (2R)-2-phosphoglycerate = (2R)-3-phosphoglycerate [RHEA:15901]
Step 4 of 5: phosphopyruvate hydratase (EC 4.2.1.11). Genes: eno (AN957_23555, A0A0Q3QU32)
  (2R)-2-phosphoglycerate = phosphoenolpyruvate + H2O [RHEA:10164]
Step 5 of 5: pyruvate kinase (EC 2.7.1.40). Genes: AN957_20785 (A0A0Q3VJ93)
  pyruvate + ATP = phosphoenolpyruvate + ADP + H(+) [RHEA:18157]

Pathway: glycolysis (carbohydrate degradation) in Cytobacillus solani.
